One subsystem of Agreia_sp__Leaf335_SEED_model (roschlec/phdproject), a genome-scale metabolic model of Agreia sp. Leaf335: 8 reactions and 5 genes.
The model file names no subsystems; reactions are grouped by the subsystem or pathway that their identifiers have in BiGG, VMH, KEGG or MetaCyc, so a group may be only a fragment of its pathway.

1. 5-Hydroxykynurenamine decarboxy-lyase, EC 4.1.1.28
   CO2 + 5-Hydroxykynurenamine <=> H+ + 5-Hydroxykynurenine  (cytosol_0)
   Genes: fig|1736340.4.peg.1670

2. 3-Hydroxy-L-kynurenine hydrolase, EC 3.7.1.3
   H2O + 3-Hydroxy-L-kynurenine => L-Alanine + H+ + 3-Hydroxyanthranilate  (cytosol_0)
   Genes: fig|1736340.4.peg.1761

3. Hydorogen-peroxide:hydrogen-peroxide oxidoreductase, EC 1.11.1.21, 1.11.1.6
   4 O2 + 2 3-Hydroxyanthranilate <=> 2 H2O2 + 2 H+ + 2 O2- + Cinnavalininate  (cytosol_0)
   Genes: fig|1736340.4.peg.975

4. L-Tryptophan decarboxy-lyase, EC 4.1.1.105, 4.1.1.28
   L-Tryptophan + H+ => CO2 + Tryptamine  (cytosol_0)
   Genes: fig|1736340.4.peg.3057 or fig|1736340.4.peg.1670

5. rxn03366, EC 1.2.1.-
   H2O + NADP + 5-(2'-Formylethyl)-4,6-dihydroxypicolinate <=> NADPH + 2 H+ + 5-(2'-Carboxyethyl)-4,6-dihydroxypicolinate  (cytosol_0)
   Genes: fig|1736340.4.peg.568

6. rxn03365, EC 1.2.1.-
   H2O + NAD + 5-(2'-Formylethyl)-4,6-dihydroxypicolinate <=> NADH + 2 H+ + 5-(2'-Carboxyethyl)-4,6-dihydroxypicolinate  (cytosol_0)
   Genes: fig|1736340.4.peg.568

7. 3 indol 3 ylpyruvate carboxy lyase 2 indol 3 ylacetaldehyde forming, EC 4.1.1.43, 4.1.1.74
   H+ + Indolepyruvate => CO2 + Indoleacetaldehyde  (cytosol_0)
   Genes: fig|1736340.4.peg.3057

8. 5-Hydroxy-L-tryptophan decarboxy-lyase, EC 4.1.1.28
   H+ + 5-Hydroxy-L-tryptophan <=> CO2 + Serotonin  (cytosol_0)
   Genes: fig|1736340.4.peg.1670

Subsystem: Tryptophan metabolism